Chorismate biosynthesis in Leadbetterella byssophila DSM 17132

Class: Metabolic intermediate biosynthesis. Proteins placed by automatic annotation (unreviewed entries).

Sub-pathway: chorismate from D-erythrose 4-phosphate and phosphoenolpyruvate
Step 3 of 7: 3-dehydroquinate dehydratase (EC 4.2.1.10). Genes: aroQ (Lbys_1515, E4RXJ2)
  3-dehydroquinate = 3-dehydroshikimate + H2O [RHEA:21096]
Step 5 of 7: shikimate kinase (EC 2.7.1.71). Genes: aroK (Lbys_1606, E4RYA3)
  shikimate + ATP = 3-phosphoshikimate + ADP + H(+) [RHEA:13121]
Step 6 of 7: 3-phosphoshikimate 1-carboxyvinyltransferase (EC 2.5.1.19). Genes: Lbys_1561 (E4RY58)
  3-phosphoshikimate + phosphoenolpyruvate = 5-O-(1-carboxyvinyl)-3-phosphoshikimate + phosphate [RHEA:21256]
Step 7 of 7: chorismate synthase (EC 4.2.3.5). Genes: aroC (Lbys_3024, E4RTX8)
  5-O-(1-carboxyvinyl)-3-phosphoshikimate = chorismate + phosphate [RHEA:21020]
